Lipid metabolism > fatty acid biosynthesis > plastidial fatty acid synthase (ptFAS) system > ketoacyl-ACP reductase (KAR)
Eragrostis curvula, MapMan bin assignment (PLAZA 5.0)

Identifier: 5.1.4.4
Parent bin: Lipid metabolism > fatty acid biosynthesis > plastidial fatty acid synthase (ptFAS) system

Genes assigned to this bin (3):
- EJB05_21587
- EJB05_37297
- EJB05_03263
